A KEGG organism pathway
Organism: Primulina huaijiensis (Eukaryotes > Plants > Eudicots > African violet family)
Derived from the reference map by orthology, which does not show that the pathway is active here.
Only part of this genome's gene assignments is listed here.

Reaction sequence 1
Step 1: myo-Inositol => D-Glucuronate. myo-Inositol + Oxygen <=> D-Glucuronate + H2O (R01184, EC 1.13.99.1). Catalysed by inositol oxygenase: 140971403, 140991662.
Step 2: D-Glucuronate <=> D-Glucuronate 1-phosphate. ATP + D-Glucuronate <=> ADP + D-Glucuronate 1-phosphate (R01476, EC 2.7.1.43). Catalysed by glucuronokinase: 140976087.
Step 3: D-Glucuronate 1-phosphate <=> UDP-glucuronate. UTP + D-Glucuronate 1-phosphate <=> Diphosphate + UDP-glucuronate (R01381, EC 2.7.7.64). Catalysed by UDP-sugar pyrophosphorylase: 140975141, 140989960.

Further reactions
  UDP-glucose <=> UDP-glucuronate. UDP-glucose + H2O + 2 NAD+ <=> UDP-glucuronate + 2 NADH + 2 H+ (R00286, EC 1.1.1.22). Catalysed by UDPglucose 6-dehydrogenase: 140964964, 140973576, 140983380, 140991459.
  D-Glucuronate <=> L-Gulonate. L-Gulonate + NADP+ <=> D-Glucuronate + NADPH + H+ (R01481, EC 1.1.1.2). Catalysed by alcohol dehydrogenase (NADP+): 140969060.
  Xylitol <=> D-Xylulose. Xylitol + NAD+ <=> D-Xylulose + NADH + H+ (R01896, EC 1.1.1.14). Catalysed by L-iditol 2-dehydrogenase: 140986987.
  D-Xylulose <=> D-Xylulose 5-phosphate. ATP + D-Xylulose <=> ADP + D-Xylulose 5-phosphate (R01639, EC 2.7.1.17). Catalysed by xylulokinase: 140962038, 140965535.
  Pectin => Pectate. Pectin + n H2O <=> n Methanol + Pectate (R02362, EC 3.1.1.11). Catalysed by pectinesterase: 140969122, 140970350, 140972080, 140977863, 140982466, 140986922.
  D-Glucose 1-phosphate => UDP-glucose. UTP + D-Glucose 1-phosphate <=> Diphosphate + UDP-glucose (R00289, EC 2.7.7.64, 2.7.7.9). Catalysed by UTP--glucose-1-phosphate uridylyltransferase: 140963895, 140975797; UDP-sugar pyrophosphorylase: 140975141, 140989960.
  D-Xylose <=> D-Xylulose (R01432, EC 5.3.1.5). Catalysed by xylose isomerase: 140957751, 140972912, 140974636.
  Pectate => 4-(4-Deoxy-alpha-D-gluc-4-enuronosyl)-D-galacturonate. Pectate <=> 4-(4-Deoxy-alpha-D-gluc-4-enuronosyl)-D-galacturonate + Pectate (R02361, EC 4.2.2.2). Catalysed by pectate lyase: 140956565, 140960503, 140964761, 140967538, 140971213, 140971732, 140973291, 140973976, 140974483, 140975453, 140976972, 140980647, 140983611, 140983986, 140985156, 140985957, 140988510, 140988991, 140989588.
  D-Ribulose 5-phosphate <=> D-Xylulose 5-phosphate (R01529, EC 5.1.3.1). Catalysed by ribulose-phosphate 3-epimerase: 140956833, 140972903, 140974515.
  D-Ribulose <=> D-Ribulose 5-phosphate. ATP + D-Ribulose <=> ADP + D-Ribulose 5-phosphate (R01526, EC 2.7.1.47). Catalysed by D-ribulokinase: 140982294; D-ribulokinase: 140986612.

Name of this pathway: Pentose and glucuronate interconversions - Primulina huaijiensis
KEGG pathway phua00040
Class: Metabolism > Carbohydrate metabolism

Modules complete in this genome
  UDP-GlcA biosynthesis, myo-inositol => GlcA => UDP-GlcA (M00994)
